L-histidine degradation into L-glutamate in Chryseobacterium taiwanense

Class: Amino-acid degradation. Proteins placed by automatic annotation (unreviewed entries).

Sub-pathway: N-formimidoyl-L-glutamate from L-histidine
Step 1 of 3: histidine ammonia-lyase (EC 4.3.1.3). Genes: RM51_16620 (A0A0B4CK11)
  L-histidine = trans-urocanate + NH4(+) [RHEA:21232]
Step 2 of 3: urocanate hydratase (EC 4.2.1.49). Genes: RM51_18770 (A0A0B4DA52)
  4-imidazolone-5-propanoate = trans-urocanate + H2O [RHEA:13101]

Sub-pathway: L-glutamate from N-formimidoyl-L-glutamate (hydrolase route)
Step 1 of 1: formimidoylglutamase (EC 3.5.3.8). Genes: hutG (RM51_03500, A0A0B4CTP1)
  N-formimidoyl-L-glutamate + H2O = formamide + L-glutamate [RHEA:22492]
